A KEGG organism pathway
Organism: Quercus suber (cork oak) (Eukaryotes > Plants > Eudicots > Beech family)
Projected from a reference pathway through KEGG orthologs, so not all of it need apply to this organism.

[Reactions]
Phosphatidylcholine => Linoleate. Phosphatidylcholine + H2O <=> 1-Acyl-sn-glycero-3-phosphocholine + Linoleate (R07064, EC 3.1.1.4). Catalysed by secretory phospholipase A2: 111993980; TAG lipase / steryl ester hydrolase / phospholipase A2 / LPA acyltransferase: 112030236.
Linoleate => (9Z,11E)-(13S)-13-Hydroperoxyoctadeca-9,11-dienoic acid. Linoleate + Oxygen <=> (9Z,11E)-(13S)-13-Hydroperoxyoctadeca-9,11-dienoic acid (R03626, EC 1.13.11.12). Catalysed by lipoxygenase: 112032371, 112018950, 111990528, 111990529, 111990533, 111997309, 112001646, 112001647, 112015392.
Linoleate => 9(S)-HPODE. Linoleate + Oxygen <=> 9(S)-HPODE (R07057, EC 1.13.11.58). Catalysed by linoleate 9S-lipoxygenase: 111988550, 112037399, 112037400, 111995669, 112036712.

Name of this pathway: Linoleic acid metabolism - Quercus suber (cork oak)
KEGG pathway qsu00591
Class: Metabolism > Lipid metabolism
